MapMan bin: Vesicle trafficking > exocytic trafficking > Exocyst complex > component SEC8
Species: Beta vulgaris subsp. vulgaris
Database: MapMan bin assignment (MapMan store resource 534)
Identifier: 22.4.1.5
Parent bin: Vesicle trafficking > exocytic trafficking > Exocyst complex

Genes assigned to this bin (1):
- bv1_017050_eiwa
